Nutrient uptake > transition metal homeostasis > transport > metal cation transporter (NRAMP)
Glycine max, MapMan bin assignment (MapMan store resource 533)

Identifier: 25.4.4.12
Parent bin: Nutrient uptake > transition metal homeostasis > transport

Genes assigned to this bin (8):
- DMT1 (ferrous ion membrane transport protein DMT1)
- NRAMP1A (divalent metal ion transporter NRAMP1a)
- NRAMP1B (metal transporter Nramp1b)
- NRAMP2A (metal transporter Nramp2a)
- NRAMP3A (metal transporter Nramp3a)
- NRAMP3B (metal transporter Nramp3b)
- NRAMP4A (metal transporter Nramp4a)
- NRAMP4B (metal transporter Nramp4b)
